Organism: Corynebacterium kroppenstedtii DSM 44385. Proteins placed by automatic annotation (unreviewed entries).

Other members. Genes: ckrop_0726 (C4LI32)

Pathway: glycosylphosphatidylinositol-anchor biosynthesis (glycolipid biosynthesis) in Corynebacterium kroppenstedtii DSM 44385.
